3-deoxy-D-manno-octulosonate biosynthesis in Martinezella lusitana

Class: Carbohydrate biosynthesis. Proteins placed by automatic annotation (unreviewed entries).

Sub-pathway: 3-deoxy-D-manno-octulosonate from D-ribulose 5-phosphate
Step 2 of 3: 3-deoxy-8-phosphooctulonate synthase (EC 2.5.1.55). Genes: kdsA (GA0061101_105195, A0A1C3VG54), kdsA (GR212_07535, A0A6L9U0L1), kdsA (GGD46_004277, A0A7X0IVY4), kdsA (GGD46_004819, A0A7X0IXF7)
  D-arabinose 5-phosphate + phosphoenolpyruvate + H2O = 3-deoxy-alpha-D-manno-2-octulosonate-8-phosphate + phosphate [RHEA:14053]
